Organism: Oryza alta
Source: MapMan bin assignment (PLAZA 5.0)

Genes assigned to this bin (3):
- GWHGAZTO033488
- GWHGAZTO040399
- GWHGAZTO054125

MapMan bin: Carbohydrate metabolism > sucrose metabolism > triose-phosphate translocation > triose phosphate:phosphate translocator
Identifier: 3.1.1.1
Parent bin: Carbohydrate metabolism > sucrose metabolism > triose-phosphate translocation
